Organism: Solanum tuberosum
Source: MapMan bin assignment (PLAZA 5.0)

Genes assigned to this bin (3):
- LOC102593325 (uncharacterized LOC102593325)
- LOC102595314 (uncharacterized LOC102595314)
- LOC102597099 (uncharacterized LOC102597099)

MapMan bin: Cell wall organisation > hemicellulose > arabinogalactan > modification > beta-1,3-galactosidase (GH43)
Identifier: 21.2.5.2.1
Parent bin: Cell wall organisation > hemicellulose > arabinogalactan > modification
